Pathway: Cysteine and methionine metabolism - Bradyrhizobium septentrionale
KEGG pathway bsep00270
Organism: Bradyrhizobium septentrionale (Prokaryotes > Bacteria > Alphaproteobacteria > Bradyrhizobium)
Genes are placed on KEGG's reference pathway by orthology. The organism may not use every step.
Class: Metabolism > Amino acid metabolism

Methionine biosynthesis, aspartate => homoserine => methionine (module M00017, partly present):
(1) L-Aspartate => 4-Phospho-L-aspartate. ATP + L-Aspartate <=> ADP + 4-Phospho-L-aspartate (R00480, EC 2.7.2.4). Catalysed by aspartate kinase: HAP48_0017590, HAP48_0040115.
(2) 4-Phospho-L-aspartate => L-Aspartate 4-semialdehyde. L-Aspartate 4-semialdehyde + Orthophosphate + NADP+ <=> 4-Phospho-L-aspartate + NADPH + H+ (R02291, EC 1.2.1.11). Catalysed by aspartate-semialdehyde dehydrogenase: HAP48_0014440, HAP48_0038810.
(3) L-Aspartate 4-semialdehyde <=> L-Homoserine. L-Homoserine + NAD+ <=> L-Aspartate 4-semialdehyde + NADH + H+ (R01773, EC 1.1.1.3). Catalysed by homoserine dehydrogenase: HAP48_0037130. Alternatively: L-Homoserine + NADP+ <=> L-Aspartate 4-semialdehyde + NADPH + H+ (R01775, EC 1.1.1.3). Catalysed by homoserine dehydrogenase: HAP48_0037130.
(4) L-Homoserine <=> O-Succinyl-L-homoserine. Succinyl-CoA + L-Homoserine <=> CoA + O-Succinyl-L-homoserine (R01777, EC 2.3.1.46). Catalysed by homoserine O-acetyltransferase/O-succinyltransferase: HAP48_0006500, HAP48_0007410, HAP48_0009025, HAP48_0010025, HAP48_0032680.
(5) O-Succinyl-L-homoserine => L-Cystathionine. Reaction R03260. No gene is listed for this step.
(6) From the product of step 3: L-Homoserine => O-Phospho-L-homoserine. Reaction R01771. No gene is listed for this step.
(7) O-Phospho-L-homoserine => L-Cystathionine. Reaction R13363. No gene is listed for this step.
(8) L-Cystathionine => L-Homocysteine. L-Cystathionine + H2O <=> L-Homocysteine + Ammonia + Pyruvate (R01286, EC 4.4.1.13). Catalysed by cysteine-S-conjugate beta-lyase: metC (HAP48_0039825).
(9) L-Homocysteine => L-Methionine. 5-Methyltetrahydrofolate + L-Homocysteine <=> Tetrahydrofolate + L-Methionine (R00946, EC 2.1.1.13). Catalysed by 5-methyltetrahydrofolate--homocysteine methyltransferase: metH (HAP48_0019675). Alternatively: 5-Methyltetrahydropteroyltri-L-glutamate + L-Homocysteine <=> Tetrahydropteroyltri-L-glutamate + L-Methionine (R04405, EC 2.1.1.14). Catalysed by 5-methyltetrahydropteroyltriglutamate--homocysteine methyltransferase: metE (HAP48_0005710), HAP48_0007300, metE (HAP48_0038510), HAP48_0045610.

Methionine degradation (module M00035, partly present):
(1) L-Methionine => S-Adenosyl-L-methionine. Orthophosphate + Diphosphate + S-Adenosyl-L-methionine <=> ATP + L-Methionine + H2O (R00177, EC 2.5.1.6). Catalysed by S-adenosylmethionine synthetase: metK (HAP48_0047370).
(2) S-Adenosyl-L-methionine => S-Adenosyl-L-homocysteine. Reaction R04858. No gene is listed for this step.
(3) S-Adenosyl-L-homocysteine => L-Homocysteine. S-Adenosyl-L-homocysteine + H2O <=> Adenosine + L-Homocysteine (R00192, EC 3.13.2.1). Catalysed by adenosylhomocysteinase: ahcY (HAP48_0047365).
(4) L-Serine + L-Homocysteine => L-Cystathionine. Reaction R01290. No gene is listed for this step.

Further reactions:
* 5-Methylthio-D-ribose => S-Methyl-5-thio-D-ribose 1-phosphate. ATP + 5-Methylthio-D-ribose <=> ADP + S-Methyl-5-thio-D-ribose 1-phosphate (R04143, EC 2.7.1.100). Catalysed by 5-methylthioribose kinase: mtnK (HAP48_0040585).
* 5'-Methylthioadenosine => S-Methyl-5-thio-D-ribose 1-phosphate. 5'-Methylthioadenosine + Orthophosphate <=> Adenine + S-Methyl-5-thio-D-ribose 1-phosphate (R01402, EC 2.4.2.28). Catalysed by 5'-methylthioadenosine phosphorylase: HAP48_0047740; purine-nucleoside/S-methyl-5'-thioadenosine phosphorylase / adenosine deaminase: pgeF (HAP48_0022500).
* S-Methyl-5-thio-D-ribose 1-phosphate <=> S-Methyl-5-thio-D-ribulose 1-phosphate (R04420, EC 5.3.1.23). Catalysed by methylthioribose-1-phosphate isomerase: mtnA (HAP48_0047735).
* L-Serine <=> O-Acetyl-L-serine. L-Serine + Acetyl-CoA <=> O-Acetyl-L-serine + CoA (R00586, EC 2.3.1.30). Catalysed by serine O-acetyltransferase: HAP48_0005515, HAP48_0008095, HAP48_0020935, cysE (HAP48_0045470).
* L-Methionine => Methanethiol. L-Methionine + H2O <=> Methanethiol + Ammonia + 2-Oxobutanoate (R00654, EC 4.4.1.11). Catalysed by methionine-gamma-lyase: HAP48_0036590.
* Methanethiol => L-Methionine. O-Acetyl-L-homoserine + Methanethiol <=> L-Methionine + Acetate (R00651, EC 2.5.1.49). Catalysed by O-acetylhomoserine (thiol)-lyase: HAP48_0008030, HAP48_0029580, HAP48_0041055.
* S-Adenosyl-L-methionine => N-Acyl-L-homoserine lactone + 5'-Methylthioadenosine. Acyl-[acyl-carrier protein] + S-Adenosyl-L-methionine <=> Acyl-carrier protein + 5'-Methylthioadenosine + N-Acyl-L-homoserine lactone (R08940, EC 2.3.1.184). Catalysed by acyl homoserine lactone synthase: HAP48_0000025, HAP48_0001175.
* L-Homoserine => O-Acetyl-L-homoserine. Acetyl-CoA + L-Homoserine <=> CoA + O-Acetyl-L-homoserine (R01776, EC 2.3.1.31). Catalysed by homoserine O-acetyltransferase/O-succinyltransferase: HAP48_0006500, HAP48_0007410, HAP48_0009025, HAP48_0010025, HAP48_0032680.
* O-Acetyl-L-homoserine => L-Homocysteine. O-Acetyl-L-homoserine + Hydrogen sulfide <=> L-Homocysteine + Acetate (R01287, EC 2.5.1.49). Catalysed by O-acetylhomoserine (thiol)-lyase: HAP48_0008030, HAP48_0029580, HAP48_0041055.
* O-Acetyl-L-homoserine => L-Homocysteine. O-Acetyl-L-homoserine + Thiosulfate + Thioredoxin + H+ <=> L-Homocysteine + Sulfite + Thioredoxin disulfide + Acetate (R02026). Catalysed by O-acetylhomoserine (thiol)-lyase: HAP48_0008030, HAP48_0029580, HAP48_0041055.
* 2-Oxobutanoate <=> (S)-2-Aminobutanoate. (S)-2-Aminobutanoate + 2-Oxoglutarate <=> 2-Oxobutanoate + L-Glutamate (R10991, EC 2.6.1.42). Catalysed by branched-chain amino acid aminotransferase: HAP48_0022400.
* (S)-2-Aminobutanoate => gamma-L-Glutamyl-L-2-aminobutyrate. ATP + L-Glutamate + (S)-2-Aminobutanoate <=> ADP + Orthophosphate + gamma-L-Glutamyl-L-2-aminobutyrate (R10993, EC 6.3.2.2). Catalysed by glutamate---cysteine ligase: HAP48_0019500.
* gamma-L-Glutamyl-L-2-aminobutyrate => Ophthalmate. ATP + gamma-L-Glutamyl-L-2-aminobutyrate + Glycine <=> ADP + Orthophosphate + Ophthalmate (R10994, EC 6.3.2.3). Catalysed by glutathione synthase: gshB (HAP48_0015585).
* O-Succinyl-L-homoserine => L-Homocysteine. O-Succinyl-L-homoserine + Hydrogen sulfide <=> L-Homocysteine + Succinate (R01288, EC 2.5.1.-). Catalysed by O-succinylhomoserine sulfhydrylase: HAP48_0019165.
* L-Cysteine <=> Pyruvate. L-Cysteine + H2O <=> Hydrogen sulfide + Pyruvate + Ammonia (R00782, EC 4.4.1.13). Catalysed by cysteine-S-conjugate beta-lyase: metC.
* 3-Sulfino-L-alanine <=> L-Alanine + Sulfur dioxide (R00863, EC 4.1.1.12). Catalysed by aspartate 4-decarboxylase: aspD (HAP48_0009735).
* 3-Sulfino-L-alanine => 3-Sulfinylpyruvate. 3-Sulfino-L-alanine + 2-Oxoglutarate <=> 3-Sulfinylpyruvate + L-Glutamate (R02619, EC 2.6.1.1). Catalysed by aspartate aminotransferase: HAP48_0008860, HAP48_0010245.
* Mercaptopyruvate => Pyruvate. Mercaptopyruvate + Thioredoxin <=> Hydrogen sulfide + Pyruvate + Thioredoxin disulfide (R03105, EC 2.8.1.2). Catalysed by thiosulfate/3-mercaptopyruvate sulfurtransferase: sseA (HAP48_0006585), HAP48_0017400, HAP48_0046350.
* L-Cysteine <=> Mercaptopyruvate. L-Cysteine + 2-Oxoglutarate <=> Mercaptopyruvate + Glutamate (R00896, EC 2.6.1.1). Catalysed by aspartate aminotransferase: HAP48_0008860, HAP48_0010245.
* L-Cysteate <=> 3-Sulfopyruvate. L-Cysteate + 2-Oxoglutarate <=> 3-Sulfopyruvate + L-Glutamate (R02433, EC 2.6.1.1). Catalysed by aspartate aminotransferase: HAP48_0008860, HAP48_0010245.
* L-Cystine => Thiocysteine. L-Cystine + H2O <=> Pyruvate + Ammonia + Thiocysteine (R02408, EC 4.4.1.13). Catalysed by cysteine-S-conjugate beta-lyase: metC.
* O-Phospho-L-serine <=> 3-Phosphonooxypyruvate. O-Phospho-L-serine + 2-Oxoglutarate <=> 3-Phosphonooxypyruvate + L-Glutamate (R04173, EC 2.6.1.52). Catalysed by phosphoserine aminotransferase: HAP48_0008765.
* 3-Phosphonooxypyruvate <=> 3-Phospho-D-glycerate. 3-Phospho-D-glycerate + NAD+ <=> 3-Phosphonooxypyruvate + NADH + H+ (R01513, EC 1.1.1.95). Catalysed by D-3-phosphoglycerate dehydrogenase / 2-oxoglutarate reductase: HAP48_0002565, HAP48_0007170, HAP48_0008625, serA (HAP48_0008755), serA (HAP48_0029075), HAP48_0030490, HAP48_0032070, HAP48_0033270, HAP48_0038095.
* 1-Aminocyclopropane-1-carboxylate => 2-Oxobutanoate. 1-Aminocyclopropane-1-carboxylate + H2O <=> 2-Oxobutanoate + Ammonia (R00997, EC 3.5.99.7). Catalysed by 1-aminocyclopropane-1-carboxylate deaminase: HAP48_0013360.
* (2R)-3-Sulfolactate <=> 3-Sulfopyruvate. (2R)-3-Sulfolactate + NAD+ <=> 3-Sulfopyruvate + NADH + H+ (R07136, EC 1.1.1.37). Catalysed by malate dehydrogenase: mdh (HAP48_0014185), HAP48_0048970.

Other genes on the map:
* HAP48_0033855: cysteine synthase
* cysK (HAP48_0038780): cysteine synthase
* HAP48_0039800: cysteine synthase

Modules complete in this genome:
* Cysteine biosynthesis, serine => cysteine (M00021)
